Organism: Clostridium senegalense. Proteins placed by automatic annotation (unreviewed entries).

Sub-pathway: D-glyceraldehyde 3-phosphate and glycerone phosphate from D-glucose
Step 2 of 4: glucose-6-phosphate isomerase (EC 5.3.1.9). Genes: pgi (G3M99_13415, A0A6M0H5C1)
  alpha-D-glucose 6-phosphate = beta-D-fructose 6-phosphate [RHEA:11816]
Step 3 of 4: diphosphate--fructose-6-phosphate 1-phosphotransferase (EC 2.7.1.90). Genes: pfp (G3M99_07080, A0A6M0H213)
  beta-D-fructose 6-phosphate + diphosphate = beta-D-fructose 1,6-bisphosphate + phosphate + H(+) [RHEA:13613]
Step 3 of 4: 6-phosphofructokinase (EC 2.7.1.11). Genes: pfkA (G3M99_12230, A0A6M0H522)
  beta-D-fructose 6-phosphate + ATP = beta-D-fructose 1,6-bisphosphate + ADP + H(+) [RHEA:16109]

Sub-pathway: D-glyceraldehyde 3-phosphate from glycerone phosphate
Step 1 of 1: triose-phosphate isomerase (EC 5.3.1.1). Genes: tpiA (G3M99_02830, A0A6M0H0R9)
  D-glyceraldehyde 3-phosphate = dihydroxyacetone phosphate [RHEA:18585]

Sub-pathway: pyruvate from D-glyceraldehyde 3-phosphate
Step 2 of 5: phosphoglycerate kinase (EC 2.7.2.3). Genes: pgk (G3M99_02825, A0A6M0GZZ2)
  (2R)-3-phosphoglycerate + ATP = (2R)-3-phospho-glyceroyl phosphate + ADP [RHEA:14801]
Step 3 of 5: phosphoglycerate mutase (2,3-diphosphoglycerate-dependent) (EC 5.4.2.11); phosphoglycerate mutase (2,3-diphosphoglycerate-independent) (EC 5.4.2.12). Genes: gpmI (G3M99_02835, A0A6M0GZP8)
  (2R)-2-phosphoglycerate = (2R)-3-phosphoglycerate [RHEA:15901]
Step 4 of 5: phosphopyruvate hydratase (EC 4.2.1.11). Genes: eno (G3M99_02840, A0A6M0GZ80)
  (2R)-2-phosphoglycerate = phosphoenolpyruvate + H2O [RHEA:10164]
Step 5 of 5: pyruvate kinase (EC 2.7.1.40). Genes: pyk (G3M99_12225, A0A6M0H4D6)
  pyruvate + ATP = phosphoenolpyruvate + ADP + H(+) [RHEA:18157]

Pathway: glycolysis (carbohydrate degradation) in Clostridium senegalense.
